MapMan bin: Cellular respiration > oxidative phosphorylation > alternative NAD(P)H dehydrogenase activities > type-II NAD(P)H dehydrogenase activities
Species: Durio zibethinus
Database: MapMan bin assignment (PLAZA 5.0)
Identifier: 2.4.2.1
Parent bin: Cellular respiration > oxidative phosphorylation > alternative NAD(P)H dehydrogenase activities
Child terms with annotated genes: Cellular respiration > oxidative phosphorylation > alternative NAD(P)H dehydrogenase activities > type-II NAD(P)H dehydrogenase activities > NAD(P)H dehydrogenase (NDA) (2); Cellular respiration > oxidative phosphorylation > alternative NAD(P)H dehydrogenase activities > type-II NAD(P)H dehydrogenase activities > NAD(P)H dehydrogenase (NDB) (3); Cellular respiration > oxidative phosphorylation > alternative NAD(P)H dehydrogenase activities > type-II NAD(P)H dehydrogenase activities > NAD(P)H dehydrogenase (NDC) (1)

Cellular respiration > oxidative phosphorylation > alternative NAD(P)H dehydrogenase activities > type-II NAD(P)H dehydrogenase activities > NAD(P)H dehydrogenase (NDA) (2):
- Duzib170G0532
- Duzib235G1438

Cellular respiration > oxidative phosphorylation > alternative NAD(P)H dehydrogenase activities > type-II NAD(P)H dehydrogenase activities > NAD(P)H dehydrogenase (NDB) (3):
- Duzib132G0585
- Duzib192G0969
- Duzib248G0375

Cellular respiration > oxidative phosphorylation > alternative NAD(P)H dehydrogenase activities > type-II NAD(P)H dehydrogenase activities > NAD(P)H dehydrogenase (NDC) (1):
Duzib264G0015
